Organism: Chondrus crispus
Source: MapMan bin assignment (Mercator4 X4, Ensembl Plants 39)

Genes assigned to this bin (1):
- CHC_T00007954001 (hypothetical protein)

MapMan bin: Photosynthesis > photophosphorylation > cytochrome b6/f complex > Rieske iron-sulfur component PetC
Identifier: 1.1.2.3
Parent bin: Photosynthesis > photophosphorylation > cytochrome b6/f complex
